One subsystem of EMBL GEMs Rhodoferax ferrireducens T118 DSM 15236, a genome-scale metabolic model of Rhodoferax ferrireducens T118 DSM 15236: 13 reactions and 18 genes.
The model file names no subsystems; reactions are grouped by the subsystem or pathway that their identifiers have in BiGG, VMH, KEGG or MetaCyc, so a group may be only a fragment of its pathway.

reaction | equation | compartment | EC | gene rule | PMID
Aspartate-semialdehyde dehydrogenase | L-Aspartate 4-semialdehyde + NADP+ + Phosphate <-> 4-Phospho-L-aspartate + H+ + NADPH | cytosol | 1.2.1.11 | WP_041791810.1 | -
Aspartate kinase | L-Aspartate + ATP <-> 4-Phospho-L-aspartate + ADP | cytosol | 2.7.2.4 | WP_011463655.1 | -
L-allo-threonine dehydrogenase | L-Allo-threonine + NADP+ <-> L-2-Amino-3-oxobutanoate + H+ + NADPH | cytosol | 1.1.1.381 | WP_011465584.1 or WP_041790010.1 | -
Dihydrodipicolinate synthase | L-Aspartate 4-semialdehyde + Pyruvate -> 2,3-Dihydrodipicolinate + H+ + 2 H2O | cytosol | - | WP_011462778.1 or WP_011464389.1 | -
Dihydrodipicolinate reductase (NADPH) | 2,3-Dihydrodipicolinate + H+ + NADPH -> NADP+ + 2,3,4,5-Tetrahydrodipicolinate | cytosol | 1.3.1.26 | WP_011463078.1 | -
Tetrahydrodipicolinate succinylase | H2O + Succinyl-CoA + 2,3,4,5-Tetrahydrodipicolinate -> CoA + N-Succinyl-2-L-amino-6-oxoheptanedioate | cytosol | 2.3.1.117 | WP_011463012.1 or WP_011464339.1 | -
Succinyldiaminopimelate transaminase | 2-Oxoglutarate + N-Succinyl-LL-2,6-diaminoheptanedioate <-> L-Glutamate + N-Succinyl-2-L-amino-6-oxoheptanedioate | cytosol | 2.6.1.17 | WP_011464340.1 | -
Homoserine kinase | ATP + L-Homoserine -> ADP + H+ + O-Phospho-L-homoserine | cytosol | 2.7.1.39 | WP_011463625.1 | -
Threonine synthase | H2O + O-Phospho-L-homoserine -> Phosphate + L-Threonine | cytosol | 4.2.3.1 | WP_011464207.1 | -
Succinyl-diaminopimelate desuccinylase | H2O + N-Succinyl-LL-2,6-diaminoheptanedioate -> LL-2,6-Diaminoheptanedioate + Succinate | cytosol | 3.5.1.18 | WP_011462498.1 or WP_011464337.1 | -
Diaminopimelate epimerase | LL-2,6-Diaminoheptanedioate <-> Meso-2,6-Diaminoheptanedioate | cytosol | 5.1.1.7 | WP_011465716.1 | -
Diaminopimelate decarboxylase | Meso-2,6-Diaminoheptanedioate + H+ -> CO2 + L-Lysine | cytosol | 4.1.1.20 | WP_011463024.1 or WP_011465193.1 | -
Lysine decarboxylase | H+ + L-Lysine -> 1,5-Diaminopentane + CO2 | cytosol | 4.1.1.18 | WP_011464418.1 | -

Genes: WP_041791810.1, WP_011463655.1, WP_011465584.1, WP_041790010.1, WP_011463024.1, WP_011465193.1, WP_011465716.1, WP_011463078.1, WP_011462778.1, WP_011464389.1, WP_011463625.1, WP_011464418.1, WP_011462498.1, WP_011464337.1, WP_011464340.1, WP_011463012.1, WP_011464339.1, WP_011464207.1

Subsystem: Threonine and Lysine Metabolism